Organism: Cucumis sativus
Source: PlantRegMap
Method: promoter scan with the factor's binding motif, no further support

Genes with the motif in their promoter (306):
Cucsa.002990, Cucsa.004210, Cucsa.010930, Cucsa.011290, Cucsa.011410, Cucsa.012930, Cucsa.018240, Cucsa.019300, Cucsa.024000, Cucsa.029930, Cucsa.031740, Cucsa.032220, Cucsa.034700, Cucsa.036820, Cucsa.041620, Cucsa.041820, Cucsa.041980, Cucsa.042010, Cucsa.042280, Cucsa.042400, Cucsa.042420, Cucsa.043440, Cucsa.043760, Cucsa.044080, Cucsa.044220,
Cucsa.044630, Cucsa.045880, Cucsa.046230, Cucsa.046860, Cucsa.047190, Cucsa.047830, Cucsa.048020, Cucsa.048550, Cucsa.048610, Cucsa.050080, Cucsa.050240, Cucsa.050910, Cucsa.051090, Cucsa.052580, Cucsa.053290, Cucsa.054700, Cucsa.056510, Cucsa.056530, Cucsa.058890, Cucsa.058900, Cucsa.061710, Cucsa.065500, Cucsa.065920, Cucsa.066300, Cucsa.066900,
Cucsa.068080, Cucsa.074430, Cucsa.074460, Cucsa.074830, Cucsa.075250, Cucsa.075440, Cucsa.076240, Cucsa.077360, Cucsa.077480, Cucsa.077540, Cucsa.079200, Cucsa.079290, Cucsa.079920, Cucsa.084520, Cucsa.084830, Cucsa.086730, Cucsa.087870, Cucsa.087920, Cucsa.089980, Cucsa.091490, Cucsa.091550, Cucsa.091560, Cucsa.091610, Cucsa.091620, Cucsa.092480,
Cucsa.093380, Cucsa.093410, Cucsa.094740, Cucsa.095680, Cucsa.096890, Cucsa.096910, Cucsa.097390, Cucsa.097940, Cucsa.098020, Cucsa.099760, Cucsa.099910, Cucsa.101580, Cucsa.102830, Cucsa.103420, Cucsa.103490, Cucsa.103530, Cucsa.104550, Cucsa.105340, Cucsa.107270, Cucsa.108030, Cucsa.108180, Cucsa.109450, Cucsa.117830, Cucsa.118700, Cucsa.119010,
Cucsa.119600, Cucsa.121050, Cucsa.122050, Cucsa.123070, Cucsa.124010, Cucsa.124140, Cucsa.124690, Cucsa.126080, Cucsa.126920, Cucsa.127530, Cucsa.127840, Cucsa.128860, Cucsa.128970, Cucsa.129500, Cucsa.130390, Cucsa.130560, Cucsa.131970, Cucsa.132180, Cucsa.132370, Cucsa.134320, Cucsa.136450, Cucsa.142220, Cucsa.142830, Cucsa.143990, Cucsa.144120,
Cucsa.144260, Cucsa.147950, Cucsa.148140, Cucsa.149520, Cucsa.151960, Cucsa.155960, Cucsa.156350, Cucsa.157930, Cucsa.160340, Cucsa.161230, Cucsa.162850, Cucsa.165450, Cucsa.166400, Cucsa.166790, Cucsa.167340, Cucsa.169080, Cucsa.170670, Cucsa.172100, Cucsa.175280, Cucsa.175460, Cucsa.176490, Cucsa.176710, Cucsa.176890, Cucsa.177610, Cucsa.177660,
Cucsa.178380, Cucsa.180420, Cucsa.180710, Cucsa.183400, Cucsa.185010, Cucsa.185070, Cucsa.185660, Cucsa.192340, Cucsa.192550, Cucsa.192720, Cucsa.193050, Cucsa.195620, Cucsa.197070, Cucsa.197770, Cucsa.198430, Cucsa.198780, Cucsa.203600, Cucsa.207250, Cucsa.207520, Cucsa.213020, Cucsa.213340, Cucsa.218160, Cucsa.218840, Cucsa.226890, Cucsa.232360,
Cucsa.234260, Cucsa.235780, Cucsa.235800, Cucsa.236440, Cucsa.237180, Cucsa.237740, Cucsa.237860, Cucsa.238120, Cucsa.239690, Cucsa.240420, Cucsa.240520, Cucsa.240560, Cucsa.241210, Cucsa.242440, Cucsa.242630, Cucsa.242670, Cucsa.242800, Cucsa.242810, Cucsa.244510, Cucsa.248880, Cucsa.249000, Cucsa.251710, Cucsa.253430, Cucsa.253620, Cucsa.254140,
Cucsa.254170, Cucsa.254380, Cucsa.254470, Cucsa.254870, Cucsa.256850, Cucsa.258560, Cucsa.259010, Cucsa.260970, Cucsa.263980, Cucsa.271070, Cucsa.271410, Cucsa.271540, Cucsa.271860, Cucsa.272100, Cucsa.272240, Cucsa.272420, Cucsa.274410, Cucsa.277650, Cucsa.282540, Cucsa.283380, Cucsa.283420, Cucsa.283500, Cucsa.284610, Cucsa.284760, Cucsa.284880,
Cucsa.284950, Cucsa.285620, Cucsa.288580, Cucsa.289060, Cucsa.297940, Cucsa.298510, Cucsa.298540, Cucsa.300500, Cucsa.301820, Cucsa.301890, Cucsa.302280, Cucsa.302720, Cucsa.302910, Cucsa.303410, Cucsa.305810, Cucsa.307030, Cucsa.307810, Cucsa.308460, Cucsa.310180, Cucsa.310510, Cucsa.310540, Cucsa.310670, Cucsa.312430, Cucsa.312680, Cucsa.317360,
Cucsa.320230, Cucsa.320540, Cucsa.322580, Cucsa.322610, Cucsa.325900, Cucsa.325990, Cucsa.327990, Cucsa.331960, Cucsa.335540, Cucsa.338340, Cucsa.339100, Cucsa.339830, Cucsa.340160, Cucsa.340580, Cucsa.342250, Cucsa.343050, Cucsa.348810, Cucsa.348880, Cucsa.348950, Cucsa.348980, Cucsa.349870, Cucsa.350630, Cucsa.352690, Cucsa.355910.2, Cucsa.356100,
Cucsa.357410, Cucsa.357530, Cucsa.357580, Cucsa.358520, Cucsa.359410, Cucsa.360040, Cucsa.362870, Cucsa.363110, Cucsa.363150, Cucsa.363160, Cucsa.364490, Cucsa.365250, Cucsa.365910, Cucsa.366450, Cucsa.366480, Cucsa.367070, Cucsa.369200, Cucsa.369250, Cucsa.374320, Cucsa.377850, Cucsa.383500, Cucsa.384850, Cucsa.385970, Cucsa.386050, Cucsa.386870,
Cucsa.391620, Cucsa.391830, Cucsa.394170, Cucsa.395700, Cucsa.397790, Cucsa.398300

Regulon: Cucsa.161430 targets
